XMP biosynthesis via de novo pathway in Mycetocola zhujimingii

Class: Purine metabolism. Proteins placed by automatic annotation (unreviewed entries).

Sub-pathway: XMP from IMP
Step 1 of 1: IMP dehydrogenase (EC 1.1.1.205). Genes: guaB (DF223_08620, A0A2U1TDQ6)
  IMP + NAD(+) + H2O = XMP + NADH + H(+) [RHEA:11708]
